Citric Acid Cycle in Terriglobus saanensis SP1PR4
Subsystem of EMBL GEMs Terriglobus saanensis SP1PR4, a genome-scale metabolic model of Terriglobus saanensis SP1PR4. It holds 12 reactions and 15 genes.
The model file names no subsystems; reactions are grouped by the subsystem or pathway that their identifiers have in BiGG, VMH, KEGG or MetaCyc, so a group may be only a fragment of its pathway.

- Coenzyme A + S Succinyldihydrolipoamide => Succinyl-CoA + Dihydrolipoamide in the cytosol. Oxoglutarate dehydrogenase (dihydrolipoamide S-succinyltransferase) (EC 2.3.1.61), encoded by WP_013566648.1.
- ATP + Coenzyme A + Succinate <=> ADP + Phosphate + Succinyl-CoA in the cytosol. Succinyl-CoA synthetase (ADP-forming) (EC 6.2.1.5), encoded by WP_013569637.1 and WP_013569638.1.
- Fumarate + H2O <=> L-Malate in the cytosol. Fumarase (EC 4.2.1.2), encoded by WP_013567843.1.
- L-Malate + Ubiquinone-8 => Oxaloacetate + Ubiquinol-8 in the cytosol. Malate dehydrogenase (ubiquinone 8 as acceptor), encoded by WP_013567567.1.
- Acetyl-CoA + H2O + Oxaloacetate => Citrate + Coenzyme A + H+ in the cytosol. Citrate synthase (EC 2.3.3.3), encoded by WP_013569484.1.
- Citrate <=> Isocitrate in the cytosol. Aconitase (EC 4.2.1.3), encoded by WP_013569306.1 or WP_013570300.1.
- Cis-Aconitate + H2O <=> Isocitrate in the cytosol. Aconitase (half-reaction B, Isocitrate hydro-lyase) (EC 4.2.1.3), encoded by WP_013569306.1 or WP_013569310.1 or WP_013570300.1.
- Isocitrate + Nicotinamide adenine dinucleotide phosphate <=> 2-Oxoglutarate + CO2 + Nicotinamide adenine dinucleotide phosphate - reduced in the cytosol. Isocitrate dehydrogenase (NADP) (EC 1.1.1.42), encoded by WP_013567566.1.
- 2-Oxoglutarate + H+ => CO2 + Succinic semialdehyde in the cytosol. 2 oxoglutarate decarboxylase (EC 4.1.1.71), encoded by WP_013567203.1.
- Citrate <=> Cis-Aconitate + H2O in the cytosol. Aconitase (half-reaction A, Citrate hydro-lyase) (EC 4.2.1.3), encoded by WP_013569306.1 or WP_013569310.1 or WP_013570300.1.
- L-Malate + Menaquinone 8 => Menaquinol 8 + Oxaloacetate in the cytosol. Malate dehydrogenase (menaquinone 8 as acceptor), encoded by WP_013567567.1.
- Flavin adenine dinucleotide reduced + Fumarate => Flavin adenine dinucleotide oxidized + Succinate in the cytosol. Succinate dehydrogenase (EC 1.3.5.1), encoded by WP_013569255.1 or (WP_013567576.1 and WP_013567577.1 and WP_013567578.1).

Genes: WP_013569306.1, WP_013570300.1, WP_013569310.1, WP_013566648.1, WP_013569484.1, WP_013567843.1, WP_013567566.1, WP_013567567.1, WP_013567203.1, WP_013569255.1, WP_013567576.1, WP_013567577.1, WP_013567578.1, WP_013569637.1, WP_013569638.1